A KEGG organism pathway
Organism: Luteimonas granuli (Prokaryotes > Bacteria > other Gammaproteobacteria > Luteimonas)
Genes are placed on KEGG's reference pathway by orthology. The organism may not use every step.
Only part of this genome's gene assignments is listed here.

Reaction sequence 1
(1) L-Serine + L-Homocysteine => L-Cystathionine. L-Serine + L-Homocysteine <=> L-Cystathionine + H2O (R01290, EC 4.2.1.22). Catalysed by cystathionine beta-synthase: FPZ22_05150.
(2) L-Cystathionine => L-Cysteine. L-Cystathionine + H2O <=> L-Cysteine + Ammonia + 2-Oxobutanoate (R01001, EC 4.4.1.1). Catalysed by cystathionine gamma-lyase: FPZ22_05130.

Further reactions
  5,10-Methylenetetrahydrofolate <=> 5,10-Methenyltetrahydrofolate. 5,10-Methylenetetrahydrofolate + NADP+ <=> 5,10-Methenyltetrahydrofolate + NADPH (R01220, EC 1.5.1.5). Catalysed by methylenetetrahydrofolate dehydrogenase (NADP+) / methenyltetrahydrofolate cyclohydrolase: folD (FPZ22_01210).
  5,10-Methenyltetrahydrofolate <=> 10-Formyltetrahydrofolate. 5,10-Methenyltetrahydrofolate + H2O <=> 10-Formyltetrahydrofolate + H+ (R01655, EC 3.5.4.9). Catalysed by methylenetetrahydrofolate dehydrogenase (NADP+) / methenyltetrahydrofolate cyclohydrolase: folD.
  L-Methionine => S-Adenosyl-L-methionine. Orthophosphate + Diphosphate + S-Adenosyl-L-methionine <=> ATP + L-Methionine + H2O (R00177, EC 2.5.1.6). Catalysed by S-adenosylmethionine synthetase: FPZ22_04745.
  5-Methyltetrahydrofolate <=> Tetrahydrofolate. 5-Methyltetrahydrofolate + L-Homocysteine <=> Tetrahydrofolate + L-Methionine (R00946, EC 2.1.1.13). Catalysed by 5-methyltetrahydrofolate--homocysteine methyltransferase: metH (FPZ22_13315).
  Tetrahydrofolate <=> 5,10-Methylenetetrahydrofolate. [Protein]-S8-aminomethyldihydrolipoyllysine + Tetrahydrofolate <=> Dihydrolipoylprotein + 5,10-Methylenetetrahydrofolate + Ammonia (R04125, EC 2.1.2.10). Catalysed by glycine cleavage system T protein (aminomethyltransferase): gcvT (FPZ22_04675).
  5,10-Methylenetetrahydrofolate => 5-Methyltetrahydrofolate. 5-Methyltetrahydrofolate + NAD+ <=> 5,10-Methylenetetrahydrofolate + NADH + H+ (R07168, EC 1.5.1.54). Catalysed by methylenetetrahydrofolate reductase (NADH): metF (FPZ22_04770).
  5,10-Methenyltetrahydrofolate => Folinic acid. Folinic acid <=> 5,10-Methenyltetrahydrofolate + H2O (R02300, EC 2.1.2.10). Catalysed by glycine cleavage system T protein (aminomethyltransferase): gcvT.
  Folinic acid => 5,10-Methenyltetrahydrofolate. ATP + Folinic acid + H+ <=> ADP + Orthophosphate + 5,10-Methenyltetrahydrofolate (R02301, EC 6.3.3.2). Catalysed by 5-formyltetrahydrofolate cyclo-ligase: FPZ22_09335.
  5,10-Methenyltetrahydrofolate => Tetrahydrofolate. 5'-Phosphoribosylglycinamide + 5,10-Methenyltetrahydrofolate + H2O <=> 5'-Phosphoribosyl-N-formylglycinamide + Tetrahydrofolate (R04326, EC 2.1.2.2). Catalysed by phosphoribosylglycinamide formyltransferase 1: FPZ22_04365.
  10-Formyltetrahydrofolate <=> Tetrahydrofolate. 10-Formyltetrahydrofolate + 5'-Phosphoribosylglycinamide <=> Tetrahydrofolate + 5'-Phosphoribosyl-N-formylglycinamide (R04325, EC 2.1.2.2). Catalysed by phosphoribosylglycinamide formyltransferase 1: FPZ22_04365.
  10-Formyltetrahydrofolate <=> Tetrahydrofolate. 10-Formyltetrahydrofolate + 1-(5'-Phosphoribosyl)-5-amino-4-imidazolecarboxamide <=> Tetrahydrofolate + 1-(5'-Phosphoribosyl)-5-formamido-4-imidazolecarboxamide (R04560, EC 2.1.2.3). Catalysed by phosphoribosylaminoimidazolecarboxamide formyltransferase / IMP cyclohydrolase: purH (FPZ22_05440).

Other genes on the map
  gcvP (FPZ22_03165): glycine cleavage system P protein (glycine dehydrogenase) [K00281; EC 1.4.4.2]
  lpdA (FPZ22_05970): dihydrolipoyl dehydrogenase [K00382; EC 1.8.1.4]
  lpdA (FPZ22_13215): dihydrolipoyl dehydrogenase [K00382; EC 1.8.1.4]
  gcvH (FPZ22_04670): glycine cleavage system H protein [K02437]

The pathway described above: One carbon pool by folate - Luteimonas granuli
KEGG pathway lug00670
Class: Metabolism > Metabolism of cofactors and vitamins

Modules complete in this genome
  Cysteine biosynthesis, homocysteine + serine => cysteine (M00338)
  Glycine cleavage system (M00621)
